Organism: Gossypium hirsutum
Source: MapMan bin assignment (PLAZA 5.0)

Genes assigned to this bin (2):
- Gohir.A05G098300
- Gohir.D05G098400

MapMan bin: DNA damage response > homologous recombination repair (HR) > single-strand annealing (SSA) pathway > protein factor (RAD51D)
Identifier: 14.3.8.2
Parent bin: DNA damage response > homologous recombination repair (HR) > single-strand annealing (SSA) pathway
